Organism: Candidatus Phaeomarinibacter ectocarpi. Proteins placed by automatic annotation (unreviewed entries).

Member: tRNA (guanine(46)-N(7))-methyltransferase (EC 2.1.1.33). Genes: trmB (BN1012_Phect1636, X5MLW3)
  guanosine(46) in tRNA + S-adenosyl-L-methionine = N(7)-methylguanosine(46) in tRNA + S-adenosyl-L-homocysteine [RHEA:42708]

Pathway: N(7)-methylguanine-tRNA biosynthesis (trna modification) in Candidatus Phaeomarinibacter ectocarpi.
